A KEGG organism pathway
Organism: Natrinema versiforme (Prokaryotes > Archaea > Methanobacteriota > Natrinema)
Derived from the reference map by orthology, which does not show that the pathway is active here.

Reactions:
di-trans,poly-cis-Undecaprenyl diphosphate => di-trans,poly-cis-Undecaprenyl phosphate. di-trans,poly-cis-Undecaprenyl diphosphate + H2O <=> di-trans,poly-cis-Undecaprenyl phosphate + Orthophosphate (R05627, EC 3.6.1.27). Catalysed by undecaprenyl-diphosphatase: FEJ81_06380.

This pathway is Teichoic acid biosynthesis - Natrinema versiforme.
KEGG pathway nvr00552
Class: Metabolism > Glycan biosynthesis and metabolism
